Srrm4
Organism: Rattus norvegicus (translated from human by orthology)
Identifier: F1M2T7

Regulation collected from pathway and interaction resources:
- Binding partners, no direction known: A6IP60 [HINT, HuRI; PMID 34133714]; Luc7l2 [HINT, HuRI; PMID 34133714]; Mmtag2 [HINT, HuRI; PMID 34133714]; Zrsr2 [HINT, HuRI; PMID 34133714]